Glutathione biosynthesis in Secundilactobacillus kimchicus JCM 15530

Class: Sulfur metabolism. Proteins placed by automatic annotation (unreviewed entries).

Sub-pathway: glutathione from L-cysteine and L-glutamate
Step 1 of 2: glutamate--cysteine ligase (EC 6.3.2.2). Genes: FC96_GL002493 (A0A0R1HKX5), FC96_GL000576 (A0A0R1HNW0), FC96_GL000593 (A0A0R1HVI0), FC96_GL001317 (A0A0R1HWQ5)
  L-cysteine + L-glutamate + ATP = gamma-L-glutamyl-L-cysteine + ADP + phosphate + H(+) [RHEA:13285]
